Pentose phosphate pathway in Halorubrum hochstenium ATCC 700873

Class: Carbohydrate degradation. Proteins placed by automatic annotation (unreviewed entries).

Sub-pathway: D-ribose 5-phosphate from D-ribulose 5-phosphate (non-oxidative stage)
Step 1 of 1: ribose-5-phosphate isomerase (EC 5.3.1.6). Genes: rpiA (C467_11330, M0F3D5)
  aldehydo-D-ribose 5-phosphate = D-ribulose 5-phosphate [RHEA:14657]

Sub-pathway: D-ribulose 5-phosphate from D-glucose 6-phosphate (oxidative stage)
Step 1 of 3: glucose-6-phosphate dehydrogenase [NAD(P)(+)] (EC 1.1.1.363). Genes: C467_05874 (M0FFD7)
  D-glucose 6-phosphate + NAD(+) = 6-phospho-D-glucono-1,5-lactone + NADH + H(+) [RHEA:38215]

Not placed at a step:
Member: phosphogluconate dehydrogenase (NAD(+)-dependent, decarboxylating) (EC 1.1.1.343). Genes: C467_07537 (M0FBV3)
  6-phospho-D-gluconate + NAD(+) = D-ribulose 5-phosphate + CO2 + NADH [RHEA:33023]
